Organism: Rattus norvegicus. Proteins placed by automatic annotation (unreviewed entries).

Sub-pathway: myo-inositol from D-glucose 6-phosphate
Step 2 of 2: inositol-phosphate phosphatase (EC 3.1.3.25). Genes: Impa2 (A0A0G2JUN5)
  a myo-inositol phosphate + H2O = myo-inositol + phosphate [RHEA:24056]
Step 2 of 2: inositol-phosphate phosphatase (EC 3.1.3.25); D-galactose 1-phosphate phosphatase (EC 3.1.3.94). Genes: Impa1 (F1M978)
  a myo-inositol phosphate + H2O = myo-inositol + phosphate [RHEA:24056]
  1D-myo-inositol 1-phosphate + H2O = myo-inositol + phosphate [RHEA:27670]
  1D-myo-inositol 2-phosphate + H2O = myo-inositol + phosphate [RHEA:44152]
  1D-myo-inositol 6-phosphate + H2O = myo-inositol + phosphate [RHEA:44160]
  1D-myo-inositol 4-phosphate + H2O = myo-inositol + phosphate [RHEA:30735]
  alpha-D-galactose 1-phosphate + H2O = D-galactose + phosphate [RHEA:29315]
  adenosine 2'-phosphate + H2O = adenosine + phosphate [RHEA:37343]
  glycerol 2-phosphate + H2O = glycerol + phosphate [RHEA:13105]
  alpha-D-glucose 1-phosphate + H2O = D-glucose + phosphate [RHEA:19933]
  1D-myo-inositol 5-phosphate + H2O = myo-inositol + phosphate [RHEA:44156]
  1D-myo-inositol 3-phosphate + H2O = myo-inositol + phosphate [RHEA:30739]
  D-glucose 6-phosphate + H2O = D-glucose + phosphate [RHEA:16689]
  beta-D-fructose 1-phosphate + H2O = D-fructose + phosphate [RHEA:35603]
  scyllo-inositol 1-phosphate + H2O = scyllo-inositol + phosphate [RHEA:82131]

Pathway: myo-inositol biosynthesis (polyol metabolism) in Rattus norvegicus.
